A KEGG organism pathway
Organism: Clostridiales bacterium FE2010 (Prokaryotes > Bacteria > Clostridia > unclassified Eubacteriales)
Genes are placed on KEGG's reference pathway by orthology. The organism may not use every step.
Only part of this genome's gene assignments is listed here.

## Genes
JS518_02880: phospho-N-acetylmuramoyl-pentapeptide-transferase [K01000; EC 2.7.8.13]
alr (JS518_04620): alanine racemase [K01775; EC 5.1.1.1]
JS518_05175: D-alanine--D-alanine ligase [K01921; EC 6.3.2.4]
JS518_05180: UDP-N-acetylmuramoyl-tripeptide--D-alanyl-D-alanine ligase [K01929; EC 6.3.2.10]
JS518_14710: undecaprenyldiphospho-muramoylpentapeptide beta-N-acetylglucosaminyltransferase [K02563; EC 2.4.1.227]
JS518_08125: M15 family metallopeptidase [K07260; EC 3.4.17.14]
JS518_08130: M15 family metallopeptidase [K07260; EC 3.4.17.14]
JS518_08560: D-alanyl-D-alanine carboxypeptidase family protein [K07260; EC 3.4.17.14]
JS518_14600: M15 family metallopeptidase [K07260; EC 3.4.17.14]
JS518_07800: M15 family metallopeptidase [K08641; EC 3.4.13.22]

The pathway described above: Vancomycin resistance - Clostridiales bacterium FE2010
KEGG pathway cbaf01502
Class: Human Diseases > Drug resistance: antimicrobial

Vancomycin (VCM) is a glycopeptide antibiotic agent that inhibits the synthesis of peptidolgycan in the production of bacterial cell walls. It is active in most Gram-positive bacteria and acts by binding to the D-Ala-D-Ala C-terminus of pentapeptide, thus blocking the addition of subunits to the peptidoglycan backbone. The resistance to VCM was first described among enterococci in the late 1980s in Europe. Subsequently, vancomycin-resistant enteococci (VRE) have been observed in many countries. The genes encoding resistance are carried on plasmids that can tranfer themselves from cell to cell and on tranponsons that can jump from plamids to the chromosome. Up to now, at least six resistance operon types are characterized, namely VanA, VanB, VanC, VanD, VanE and VanG. The VanA and VanB operons are detected on plasmids or in the chromosome, whereas the rest are found in the chromosome. In addition, Streptomyces, which is non-pathogenic, non-glycopeptide-producing actinomycete, also shows high-level resistance to VCM. In Streptomyces, novel genes (vanK and vanJ) are characterized with no counterparts found in the resistance clusters of pathogenic bacteria. The expression of vancomycin resistance pathway is induced by the VanS-VanR two component system, and D-Ala-D-Lac or D-Ala-D-Ser dipsipeptides are formed in place of D-Ala-D-Ala dipeptide. Thus, VCM cannot bind to pentadepsipeptide[D-Lac] or pentadepsipeptide[D-Ser]. The D-Ala-D-Lac variation shows high levels of resistance to VCM, especially in VanA type, wheras the D-Ala-D-Ser variation shows low levels of resistance. The modified pepidoglycan can interact with cross-linking enzymes (PBPs), thus cell wall is successfully formed.
